One subsystem of 1776385.3 (emmamglass/ProbioticsAndWomensHealth), a genome-scale metabolic model of Clostridium massiliodielmoense: 4 reactions and 6 genes.
The model file names no subsystems; reactions are grouped by the subsystem or pathway that their identifiers have in BiGG, VMH, KEGG or MetaCyc, so a group may be only a fragment of its pathway.
The model names genes by KEGG entries, such as lagg:B0E33_10030. These are probably homologs, not this organism's own genes.

reaction | equation | compartment | EC | gene rule | PMID
Acylamide aminohydrolase | Benzamide + H2O => Benzoate + NH3 | cytosol | 3.5.1.4 | lagg:B0E33_10030 or vei:Veis_0353 | -
rxn07541 | o-Nitrobenzoate + 2 NADPH + 2 H+ <=> o-Hydroxylaminobenzoate + H2O + 2 NADP | cytosol | 1.7.1.- | ag:BAF56676 | -
3-hydroxy-5-oxohexanoyl-CoA:acetate CoA-transferase | 3-Hydroxy-5-oxohexanoate + Acetyl-CoA <=> 3-Hydroxy-5-oxohexanoyl-CoA + Acetate | cytosol | 2.8.3.-, 2.8.3.8 | cno:NT01CX_0277 or cno:NT01CX_0278 | -
vanillin:NAD oxidoreductase | Vanillin + H2O + NAD <=> Vanillate + NADH + 2 H+ | cytosol | 1.2.1.67 | phr:C6569_00880 | -

Subsystem: Aminobenzoate degradation